Organism: Cebus imitator. Proteins placed by automatic annotation (unreviewed entries).

Sub-pathway: lanosterol from farnesyl diphosphate
Step 1 of 3: squalene synthase (EC 2.5.1.21). Genes: FDFT1 (A0A2K5QSX9)
  2 (2E,6E)-farnesyl diphosphate + NADPH + H(+) = squalene + 2 diphosphate + NADP(+) [RHEA:32295]
  2 (2E,6E)-farnesyl diphosphate + NADH + H(+) = squalene + 2 diphosphate + NAD(+) [RHEA:32299]
  presqualene diphosphate + NADPH + H(+) = squalene + diphosphate + NADP(+) [RHEA:22232]
  2 (2E,6E)-farnesyl diphosphate = presqualene diphosphate + diphosphate [RHEA:22672]
  presqualene diphosphate + NADH + H(+) = squalene + diphosphate + NAD(+) [RHEA:22228]
Step 1 of 3: squalene synthase (EC 2.5.1.21). Genes: FDFT1 (A0A2K5QSZ0)
  2 (2E,6E)-farnesyl diphosphate + NADPH + H(+) = squalene + 2 diphosphate + NADP(+) [RHEA:32295]
  2 (2E,6E)-farnesyl diphosphate + NADH + H(+) = squalene + 2 diphosphate + NAD(+) [RHEA:32299]
  2 (2E,6E)-farnesyl diphosphate = presqualene diphosphate + diphosphate [RHEA:22672]
  presqualene diphosphate + NADH + H(+) = squalene + diphosphate + NAD(+) [RHEA:22228]
  presqualene diphosphate + NADPH + H(+) = squalene + diphosphate + NADP(+) [RHEA:22232]
Step 1 of 3: squalene synthase (EC 2.5.1.21). Genes: FDFT1 (A0A2K5QT40)
  2 (2E,6E)-farnesyl diphosphate + NADH + H(+) = squalene + 2 diphosphate + NAD(+) [RHEA:32299]
  2 (2E,6E)-farnesyl diphosphate + NADPH + H(+) = squalene + 2 diphosphate + NADP(+) [RHEA:32295]
  presqualene diphosphate + NADPH + H(+) = squalene + diphosphate + NADP(+) [RHEA:22232]
  presqualene diphosphate + NADH + H(+) = squalene + diphosphate + NAD(+) [RHEA:22228]
  2 (2E,6E)-farnesyl diphosphate = presqualene diphosphate + diphosphate [RHEA:22672]
Step 2 of 3: squalene monooxygenase (EC 1.14.14.17). Genes: SQLE (A0A2K5QUS4)
  squalene + reduced [NADPH--hemoprotein reductase] + O2 = (S)-2,3-epoxysqualene + oxidized [NADPH--hemoprotein reductase] + H2O + H(+) [RHEA:25282]

Pathway: lanosterol biosynthesis (terpene metabolism) in Cebus imitator.
